MapMan bin: Lipid metabolism > phytosterol biosynthesis
Species: Setaria italica
Database: MapMan bin assignment (PLAZA 5.0)
Identifier: 5.5
Parent bin: Lipid metabolism
Child terms with annotated genes: Lipid metabolism > phytosterol biosynthesis > plant sterol pathway (17); Lipid metabolism > phytosterol biosynthesis > phytosterol C4-demethylation complex (21); Lipid metabolism > phytosterol biosynthesis > phytosterol glycosylation (3); Lipid metabolism > phytosterol biosynthesis > phytosterol esterification (10); Lipid metabolism > phytosterol biosynthesis > phytosterol homeostasis (1)

Lipid metabolism > phytosterol biosynthesis > plant sterol pathway (17):
Seita.1G156000 Seita.2G079200 Seita.2G131700 Seita.2G356300 Seita.3G051100 Seita.4G289300 Seita.5G067600 Seita.5G068300 Seita.5G068400 Seita.5G091700 Seita.8G043300 Seita.8G072800 Seita.8G135900 Seita.8G136000 Seita.8G136400 Seita.9G366300 Seita.9G429800

Lipid metabolism > phytosterol biosynthesis > phytosterol C4-demethylation complex (21):
- Seita.1G349400
- Seita.2G045600
- Seita.2G274300
- Seita.3G019400
- Seita.3G402600
- Seita.5G182500
- Seita.5G224600
- Seita.8G014200
- Seita.8G173900
- Seita.8G174000
- Seita.8G174300
- Seita.9G143300
- Seita.9G143400
- Seita.9G234600
- Seita.9G234800
- Seita.9G337500
- Seita.9G370200
- Seita.9G370400
- Seita.9G370500
- Seita.9G370600
- Seita.9G370700

Lipid metabolism > phytosterol biosynthesis > phytosterol glycosylation (3):
Seita.2G114500, Seita.7G016700, Seita.5G393900

Lipid metabolism > phytosterol biosynthesis > phytosterol esterification (10):
Seita.1G150500 Seita.5G246300 Seita.7G140400 Seita.4G195500 Seita.7G025100 Seita.1G362600 Seita.7G127700 Seita.8G126200 Seita.7G025000 Seita.1G150600

Lipid metabolism > phytosterol biosynthesis > phytosterol homeostasis (1):
- Seita.9G149100
